Organism: Nonomuraea jiangxiensis. Proteins placed by automatic annotation (unreviewed entries).

Sub-pathway: L-valine from pyruvate
Step 1 of 4: acetolactate synthase (EC 2.2.1.6). Genes: SAMN05421869_11441 (A0A1G8ZDP6), SAMN05421869_11440 (A0A1G8ZDT8), SAMN05421869_13429 (A0A1G9PKZ2)
  2 pyruvate + H(+) = (2S)-2-acetolactate + CO2 [RHEA:25249]
Step 2 of 4: ketol-acid reductoisomerase (NADP(+)) (EC 1.1.1.86); ketol-acid reductoisomerase [NAD(P)(+)] (EC 1.1.1.383). Genes: ilvC (SAMN05421869_11442, A0A1G8ZDR0)
  (2R)-2,3-dihydroxy-3-methylbutanoate + NADP(+) = (2S)-2-acetolactate + NADPH + H(+) [RHEA:22068]
  (2R,3R)-2,3-dihydroxy-3-methylpentanoate + NADP(+) = (S)-2-ethyl-2-hydroxy-3-oxobutanoate + NADPH + H(+) [RHEA:13493]
Step 3 of 4: dihydroxy-acid dehydratase (EC 4.2.1.9). Genes: ilvD (SAMN05421869_15242, A0A1G9VBQ4)
  (2R)-2,3-dihydroxy-3-methylbutanoate = 3-methyl-2-oxobutanoate + H2O [RHEA:24809]
  (2R,3R)-2,3-dihydroxy-3-methylpentanoate = (S)-3-methyl-2-oxopentanoate + H2O [RHEA:27694]
Step 3 of 4: dihydroxy-acid dehydratase (EC 4.2.1.9). Genes: ilvD (SAMN05421869_12043, A0A1G9FRJ3)
  (2R,3R)-2,3-dihydroxy-3-methylpentanoate = (S)-3-methyl-2-oxopentanoate + H2O [RHEA:27694]
  (2R)-2,3-dihydroxy-3-methylbutanoate = 3-methyl-2-oxobutanoate + H2O [RHEA:24809]
Step 4 of 4: branched-chain-amino-acid transaminase (EC 2.6.1.42). Genes: SAMN05421869_11461 (A0A1G8ZFT5)
  L-valine + 2-oxoglutarate = 3-methyl-2-oxobutanoate + L-glutamate [RHEA:24813]
  L-isoleucine + 2-oxoglutarate = (S)-3-methyl-2-oxopentanoate + L-glutamate [RHEA:24801]
  L-leucine + 2-oxoglutarate = 4-methyl-2-oxopentanoate + L-glutamate [RHEA:18321]

Pathway: L-valine biosynthesis (amino-acid biosynthesis) in Nonomuraea jiangxiensis.
